Organism: Panicum virgatum
Source: PlantRegMap (part 1 of 13)

Genes with the motif in their promoter (20219):
Pavir.1KG000100, Pavir.1KG000400, Pavir.1KG000800, Pavir.1KG001600, Pavir.1KG001700, Pavir.1KG001800, Pavir.1KG002500, Pavir.1KG002700, Pavir.1KG002800, Pavir.1KG003000, Pavir.1KG004000, Pavir.1KG004700, Pavir.1KG005100, Pavir.1KG005200, Pavir.1KG005300, Pavir.1KG005800, Pavir.1KG006200, Pavir.1KG007200, Pavir.1KG007300, Pavir.1KG007400, Pavir.1KG008000, Pavir.1KG008700, Pavir.1KG008800, Pavir.1KG009400, Pavir.1KG010300,
Pavir.1KG010700, Pavir.1KG011500, Pavir.1KG012000, Pavir.1KG012100, Pavir.1KG012600, Pavir.1KG012800, Pavir.1KG013100, Pavir.1KG013200, Pavir.1KG013500, Pavir.1KG014200, Pavir.1KG014500, Pavir.1KG014700, Pavir.1KG015200, Pavir.1KG015900, Pavir.1KG016200, Pavir.1KG016600, Pavir.1KG016700, Pavir.1KG016900, Pavir.1KG019200, Pavir.1KG019300, Pavir.1KG019400, Pavir.1KG019600, Pavir.1KG020100, Pavir.1KG020700, Pavir.1KG021200,
Pavir.1KG021300, Pavir.1KG022200, Pavir.1KG022300, Pavir.1KG022400, Pavir.1KG022800, Pavir.1KG023400, Pavir.1KG023900, Pavir.1KG024000, Pavir.1KG024100, Pavir.1KG024200, Pavir.1KG024800, Pavir.1KG024900, Pavir.1KG025000, Pavir.1KG025400, Pavir.1KG026400, Pavir.1KG026600, Pavir.1KG026900, Pavir.1KG027100, Pavir.1KG027400, Pavir.1KG028000, Pavir.1KG028300, Pavir.1KG029000, Pavir.1KG029300, Pavir.1KG029500, Pavir.1KG029600,
Pavir.1KG029800, Pavir.1KG030600, Pavir.1KG031000, Pavir.1KG031600, Pavir.1KG032100, Pavir.1KG032200, Pavir.1KG032400, Pavir.1KG032800, Pavir.1KG033000, Pavir.1KG033100, Pavir.1KG033600, Pavir.1KG033700, Pavir.1KG034100, Pavir.1KG034300, Pavir.1KG034400, Pavir.1KG034700, Pavir.1KG035000, Pavir.1KG035200, Pavir.1KG035300, Pavir.1KG036200, Pavir.1KG036500, Pavir.1KG036600, Pavir.1KG037300, Pavir.1KG037600, Pavir.1KG037800,
Pavir.1KG037900, Pavir.1KG038100, Pavir.1KG039100, Pavir.1KG039300, Pavir.1KG039700, Pavir.1KG039900, Pavir.1KG040000, Pavir.1KG040200, Pavir.1KG040500, Pavir.1KG040700, Pavir.1KG041300, Pavir.1KG041500, Pavir.1KG042300, Pavir.1KG042400, Pavir.1KG042800, Pavir.1KG042900, Pavir.1KG043700, Pavir.1KG044000, Pavir.1KG045300, Pavir.1KG045700, Pavir.1KG046300, Pavir.1KG046500, Pavir.1KG047200, Pavir.1KG047300, Pavir.1KG047800,
Pavir.1KG047900, Pavir.1KG048200, Pavir.1KG049300, Pavir.1KG049400, Pavir.1KG049800, Pavir.1KG050300, Pavir.1KG050400, Pavir.1KG050800, Pavir.1KG050900, Pavir.1KG051000, Pavir.1KG054000, Pavir.1KG055000, Pavir.1KG055100, Pavir.1KG055600, Pavir.1KG056400, Pavir.1KG056500, Pavir.1KG056700, Pavir.1KG057700, Pavir.1KG057800, Pavir.1KG058000, Pavir.1KG058900, Pavir.1KG060200, Pavir.1KG061400, Pavir.1KG065000, Pavir.1KG065500,
Pavir.1KG066000, Pavir.1KG066400, Pavir.1KG066500, Pavir.1KG066600, Pavir.1KG067100, Pavir.1KG068000, Pavir.1KG068300, Pavir.1KG069100, Pavir.1KG069400, Pavir.1KG069600, Pavir.1KG070300, Pavir.1KG070400, Pavir.1KG070700, Pavir.1KG071700, Pavir.1KG071900, Pavir.1KG072000, Pavir.1KG072500, Pavir.1KG073000, Pavir.1KG073700, Pavir.1KG075200, Pavir.1KG075300, Pavir.1KG075400, Pavir.1KG075500, Pavir.1KG075700, Pavir.1KG075800,
Pavir.1KG076800, Pavir.1KG077300, Pavir.1KG077600, Pavir.1KG077800, Pavir.1KG078300, Pavir.1KG078700, Pavir.1KG079000, Pavir.1KG079500, Pavir.1KG080200, Pavir.1KG080300, Pavir.1KG081100, Pavir.1KG081600, Pavir.1KG081800, Pavir.1KG082500, Pavir.1KG082700, Pavir.1KG083400, Pavir.1KG083700, Pavir.1KG084200, Pavir.1KG084400, Pavir.1KG084500, Pavir.1KG084600, Pavir.1KG084700, Pavir.1KG085100, Pavir.1KG085700, Pavir.1KG087400,
Pavir.1KG087600, Pavir.1KG088200, Pavir.1KG088300, Pavir.1KG088400, Pavir.1KG088800, Pavir.1KG089100, Pavir.1KG089400, Pavir.1KG089700, Pavir.1KG089800, Pavir.1KG091000, Pavir.1KG091200, Pavir.1KG091500, Pavir.1KG091700, Pavir.1KG092000, Pavir.1KG092200, Pavir.1KG092300, Pavir.1KG093600, Pavir.1KG094100, Pavir.1KG095500, Pavir.1KG095700, Pavir.1KG097200, Pavir.1KG097500, Pavir.1KG098300, Pavir.1KG099600, Pavir.1KG100200,
Pavir.1KG101000, Pavir.1KG101100, Pavir.1KG103500, Pavir.1KG103600, Pavir.1KG103700, Pavir.1KG104200, Pavir.1KG104800, Pavir.1KG105000, Pavir.1KG105300, Pavir.1KG105900, Pavir.1KG106400, Pavir.1KG107200, Pavir.1KG107300, Pavir.1KG107500, Pavir.1KG107800, Pavir.1KG108100, Pavir.1KG108400, Pavir.1KG108900, Pavir.1KG109500, Pavir.1KG110000, Pavir.1KG110100, Pavir.1KG110500, Pavir.1KG110600, Pavir.1KG110700, Pavir.1KG111400,
Pavir.1KG112500, Pavir.1KG114300, Pavir.1KG114700, Pavir.1KG115000, Pavir.1KG115300, Pavir.1KG115900, Pavir.1KG116000, Pavir.1KG116100, Pavir.1KG116400, Pavir.1KG116500, Pavir.1KG116900, Pavir.1KG117100, Pavir.1KG117300, Pavir.1KG119000, Pavir.1KG119400, Pavir.1KG119500, Pavir.1KG119900, Pavir.1KG120000, Pavir.1KG120100, Pavir.1KG120200, Pavir.1KG120300, Pavir.1KG120400, Pavir.1KG121100, Pavir.1KG121200, Pavir.1KG122000,
Pavir.1KG122100, Pavir.1KG122500, Pavir.1KG122600, Pavir.1KG122700, Pavir.1KG123300, Pavir.1KG123400, Pavir.1KG123700, Pavir.1KG125700, Pavir.1KG126100, Pavir.1KG126700, Pavir.1KG126900, Pavir.1KG127300, Pavir.1KG127800, Pavir.1KG128200, Pavir.1KG129300, Pavir.1KG129700, Pavir.1KG130200, Pavir.1KG130800, Pavir.1KG131700, Pavir.1KG132200, Pavir.1KG132600, Pavir.1KG133000, Pavir.1KG133300, Pavir.1KG134800, Pavir.1KG135100,
Pavir.1KG135500, Pavir.1KG135900, Pavir.1KG136200, Pavir.1KG136400, Pavir.1KG136600, Pavir.1KG136800, Pavir.1KG136900, Pavir.1KG137400, Pavir.1KG138100, Pavir.1KG138500, Pavir.1KG138600, Pavir.1KG138700, Pavir.1KG138800, Pavir.1KG138900, Pavir.1KG139600, Pavir.1KG139700, Pavir.1KG140000, Pavir.1KG140300, Pavir.1KG140400, Pavir.1KG141000, Pavir.1KG141600, Pavir.1KG142300, Pavir.1KG142900, Pavir.1KG143400, Pavir.1KG143700,
Pavir.1KG143800, Pavir.1KG144600, Pavir.1KG145100, Pavir.1KG145500, Pavir.1KG145600, Pavir.1KG146000, Pavir.1KG148300, Pavir.1KG148900, Pavir.1KG149500, Pavir.1KG149600, Pavir.1KG150800, Pavir.1KG151500, Pavir.1KG151600, Pavir.1KG151700, Pavir.1KG152100, Pavir.1KG152700, Pavir.1KG152800, Pavir.1KG153100, Pavir.1KG154000, Pavir.1KG154100, Pavir.1KG155300, Pavir.1KG155900, Pavir.1KG156000, Pavir.1KG156300, Pavir.1KG156400,
Pavir.1KG157300, Pavir.1KG157700, Pavir.1KG159000, Pavir.1KG159200, Pavir.1KG159600, Pavir.1KG159700, Pavir.1KG159800, Pavir.1KG160000, Pavir.1KG160900, Pavir.1KG162500, Pavir.1KG162800, Pavir.1KG163000, Pavir.1KG163100, Pavir.1KG164200, Pavir.1KG166300, Pavir.1KG166500, Pavir.1KG166800, Pavir.1KG167100, Pavir.1KG167300, Pavir.1KG169600, Pavir.1KG170400, Pavir.1KG170600, Pavir.1KG171100, Pavir.1KG171200, Pavir.1KG171300,
Pavir.1KG171700, Pavir.1KG171800, Pavir.1KG172800, Pavir.1KG173000, Pavir.1KG173700, Pavir.1KG174000, Pavir.1KG174200, Pavir.1KG175200, Pavir.1KG175300, Pavir.1KG176000, Pavir.1KG176100, Pavir.1KG176500, Pavir.1KG176900, Pavir.1KG177400, Pavir.1KG178300, Pavir.1KG178400, Pavir.1KG179300, Pavir.1KG179500, Pavir.1KG179700, Pavir.1KG180100, Pavir.1KG180300, Pavir.1KG180500, Pavir.1KG181200, Pavir.1KG181300, Pavir.1KG181400,
Pavir.1KG181600, Pavir.1KG182100, Pavir.1KG182200, Pavir.1KG182500, Pavir.1KG182600, Pavir.1KG183200, Pavir.1KG183900, Pavir.1KG184500, Pavir.1KG184800, Pavir.1KG185000, Pavir.1KG185700, Pavir.1KG185900, Pavir.1KG186100, Pavir.1KG186200, Pavir.1KG186700, Pavir.1KG187000, Pavir.1KG188000, Pavir.1KG189600, Pavir.1KG189700, Pavir.1KG190300, Pavir.1KG190600, Pavir.1KG190700, Pavir.1KG191000, Pavir.1KG191200, Pavir.1KG191300,
Pavir.1KG191400, Pavir.1KG191500, Pavir.1KG192000, Pavir.1KG192200, Pavir.1KG192500, Pavir.1KG192600, Pavir.1KG192700, Pavir.1KG193100, Pavir.1KG193300, Pavir.1KG193600, Pavir.1KG194200, Pavir.1KG194600, Pavir.1KG197200, Pavir.1KG197600, Pavir.1KG197700, Pavir.1KG198200, Pavir.1KG198900, Pavir.1KG199200, Pavir.1KG199700, Pavir.1KG200400, Pavir.1KG201500, Pavir.1KG201700, Pavir.1KG202700, Pavir.1KG204900, Pavir.1KG205100,
Pavir.1KG205200, Pavir.1KG205300, Pavir.1KG205400, Pavir.1KG205500, Pavir.1KG205900, Pavir.1KG206000, Pavir.1KG206600, Pavir.1KG207400, Pavir.1KG209500, Pavir.1KG209600, Pavir.1KG209900, Pavir.1KG210300, Pavir.1KG210500, Pavir.1KG210900, Pavir.1KG211200, Pavir.1KG211500, Pavir.1KG214900, Pavir.1KG215000, Pavir.1KG215100, Pavir.1KG215200, Pavir.1KG216900, Pavir.1KG217100, Pavir.1KG218100, Pavir.1KG218300, Pavir.1KG218900,
Pavir.1KG220400, Pavir.1KG220500, Pavir.1KG220800, Pavir.1KG221300, Pavir.1KG221500, Pavir.1KG221800, Pavir.1KG221900, Pavir.1KG222100, Pavir.1KG222900, Pavir.1KG223100, Pavir.1KG223400, Pavir.1KG224100, Pavir.1KG224200, Pavir.1KG224300, Pavir.1KG224900, Pavir.1KG225000, Pavir.1KG225300, Pavir.1KG225700, Pavir.1KG226700, Pavir.1KG227100, Pavir.1KG227200, Pavir.1KG227500, Pavir.1KG227600, Pavir.1KG227800, Pavir.1KG228800,
Pavir.1KG229000, Pavir.1KG229400, Pavir.1KG233500, Pavir.1KG233800, Pavir.1KG234100, Pavir.1KG234700, Pavir.1KG235300, Pavir.1KG235900, Pavir.1KG236300, Pavir.1KG237100, Pavir.1KG237300, Pavir.1KG238000, Pavir.1KG238100, Pavir.1KG238200, Pavir.1KG239100, Pavir.1KG241000, Pavir.1KG241200, Pavir.1KG242300, Pavir.1KG242500, Pavir.1KG242700, Pavir.1KG243700, Pavir.1KG243800, Pavir.1KG244300, Pavir.1KG244400, Pavir.1KG244600,
Pavir.1KG245300, Pavir.1KG245500, Pavir.1KG245800, Pavir.1KG246000, Pavir.1KG246900, Pavir.1KG247000, Pavir.1KG247500, Pavir.1KG247600, Pavir.1KG248000, Pavir.1KG248300, Pavir.1KG248400, Pavir.1KG248600, Pavir.1KG249400, Pavir.1KG250300, Pavir.1KG250600, Pavir.1KG251600, Pavir.1KG252100, Pavir.1KG252900, Pavir.1KG253000, Pavir.1KG253200, Pavir.1KG254900, Pavir.1KG255700, Pavir.1KG256100, Pavir.1KG257000, Pavir.1KG257100,
Pavir.1KG257500, Pavir.1KG257700, Pavir.1KG257900, Pavir.1KG258400, Pavir.1KG259400, Pavir.1KG259500, Pavir.1KG260000, Pavir.1KG260900, Pavir.1KG261400, Pavir.1KG262300, Pavir.1KG262400, Pavir.1KG262500, Pavir.1KG262800, Pavir.1KG263900, Pavir.1KG264100, Pavir.1KG264700, Pavir.1KG265100, Pavir.1KG265200, Pavir.1KG266100, Pavir.1KG266200, Pavir.1KG267500, Pavir.1KG268400, Pavir.1KG269300, Pavir.1KG270600, Pavir.1KG270700,
Pavir.1KG270800, Pavir.1KG271600, Pavir.1KG272000, Pavir.1KG272100, Pavir.1KG272600, Pavir.1KG272700, Pavir.1KG273100, Pavir.1KG273200, Pavir.1KG273400, Pavir.1KG274000, Pavir.1KG274100, Pavir.1KG274200, Pavir.1KG274800, Pavir.1KG274900, Pavir.1KG275300, Pavir.1KG276000, Pavir.1KG276600, Pavir.1KG277700, Pavir.1KG279400, Pavir.1KG280000, Pavir.1KG280500, Pavir.1KG281000, Pavir.1KG281100, Pavir.1KG281200, Pavir.1KG282800,
Pavir.1KG283100, Pavir.1KG283200, Pavir.1KG283400, Pavir.1KG283500, Pavir.1KG283700, Pavir.1KG284300, Pavir.1KG284600, Pavir.1KG285100, Pavir.1KG285400, Pavir.1KG287100, Pavir.1KG287200, Pavir.1KG288200, Pavir.1KG288800, Pavir.1KG289600, Pavir.1KG289700, Pavir.1KG290100, Pavir.1KG290300, Pavir.1KG290400, Pavir.1KG290700, Pavir.1KG292000, Pavir.1KG292100, Pavir.1KG292200, Pavir.1KG292300, Pavir.1KG292700, Pavir.1KG292800,
Pavir.1KG292900, Pavir.1KG293400, Pavir.1KG293800, Pavir.1KG294100, Pavir.1KG294500, Pavir.1KG295100, Pavir.1KG295200, Pavir.1KG296300, Pavir.1KG296700, Pavir.1KG296900, Pavir.1KG297100, Pavir.1KG297800, Pavir.1KG299100, Pavir.1KG299500, Pavir.1KG299800, Pavir.1KG299900, Pavir.1KG300100, Pavir.1KG301300, Pavir.1KG301900, Pavir.1KG302500, Pavir.1KG303500, Pavir.1KG303600, Pavir.1KG304300, Pavir.1KG305200, Pavir.1KG305400,
Pavir.1KG306300, Pavir.1KG306500, Pavir.1KG307600, Pavir.1KG307800, Pavir.1KG308400, Pavir.1KG308500, Pavir.1KG308800, Pavir.1KG309200, Pavir.1KG309300, Pavir.1KG309700, Pavir.1KG310000, Pavir.1KG310300, Pavir.1KG312300, Pavir.1KG312500, Pavir.1KG312600, Pavir.1KG312900, Pavir.1KG313100, Pavir.1KG313400, Pavir.1KG313800, Pavir.1KG314000, Pavir.1KG314500, Pavir.1KG314600, Pavir.1KG314900, Pavir.1KG315400, Pavir.1KG315500,
Pavir.1KG316100, Pavir.1KG316700, Pavir.1KG317000, Pavir.1KG317200, Pavir.1KG317300, Pavir.1KG317700, Pavir.1KG317800, Pavir.1KG318200, Pavir.1KG319300, Pavir.1KG319400, Pavir.1KG319600, Pavir.1KG319800, Pavir.1KG320000, Pavir.1KG320100, Pavir.1KG321000, Pavir.1KG321200, Pavir.1KG321300, Pavir.1KG321400, Pavir.1KG322200, Pavir.1KG322500, Pavir.1KG322900, Pavir.1KG323400, Pavir.1KG324000, Pavir.1KG324500, Pavir.1KG324600,
Pavir.1KG327100, Pavir.1KG327300, Pavir.1KG327600, Pavir.1KG327800, Pavir.1KG327900, Pavir.1KG328400, Pavir.1KG328600, Pavir.1KG329200, Pavir.1KG329300, Pavir.1KG329600, Pavir.1KG330300, Pavir.1KG330400, Pavir.1KG332900, Pavir.1KG333700, Pavir.1KG334300, Pavir.1KG334800, Pavir.1KG334900, Pavir.1KG335100, Pavir.1KG335600, Pavir.1KG336000, Pavir.1KG336100, Pavir.1KG337500, Pavir.1KG337900, Pavir.1KG338300, Pavir.1KG338800,
Pavir.1KG338900, Pavir.1KG339700, Pavir.1KG340000, Pavir.1KG340100, Pavir.1KG340200, Pavir.1KG340700, Pavir.1KG340800, Pavir.1KG341000, Pavir.1KG341400, Pavir.1KG341800, Pavir.1KG342100, Pavir.1KG342800, Pavir.1KG343500, Pavir.1KG343800, Pavir.1KG343900, Pavir.1KG344100, Pavir.1KG344800, Pavir.1KG345000, Pavir.1KG347300, Pavir.1KG347400, Pavir.1KG347900, Pavir.1KG348900, Pavir.1KG349000, Pavir.1KG349600, Pavir.1KG350100,
Pavir.1KG350200, Pavir.1KG350300, Pavir.1KG351800, Pavir.1KG352900, Pavir.1KG353100, Pavir.1KG354400, Pavir.1KG354600, Pavir.1KG355000, Pavir.1KG355200, Pavir.1KG356000, Pavir.1KG356300, Pavir.1KG357200, Pavir.1KG358000, Pavir.1KG358500, Pavir.1KG359300, Pavir.1KG360200, Pavir.1KG360300, Pavir.1KG360400, Pavir.1KG360500, Pavir.1KG361900, Pavir.1KG362300, Pavir.1KG362400, Pavir.1KG363000, Pavir.1KG363100, Pavir.1KG363900,
Pavir.1KG364500, Pavir.1KG365700, Pavir.1KG365800, Pavir.1KG366000, Pavir.1KG366100, Pavir.1KG366200, Pavir.1KG366400, Pavir.1KG366900, Pavir.1KG368100, Pavir.1KG368400, Pavir.1KG368800, Pavir.1KG369400, Pavir.1KG370300, Pavir.1KG370500, Pavir.1KG370600, Pavir.1KG370700, Pavir.1KG371300, Pavir.1KG371400, Pavir.1KG371700, Pavir.1KG371900, Pavir.1KG372300, Pavir.1KG373000, Pavir.1KG373200, Pavir.1KG373700, Pavir.1KG373800,
Pavir.1KG373900, Pavir.1KG374300, Pavir.1KG374400, Pavir.1KG377300, Pavir.1KG377500, Pavir.1KG377900, Pavir.1KG378400, Pavir.1KG378500, Pavir.1KG379300, Pavir.1KG379400, Pavir.1KG379500, Pavir.1KG380500, Pavir.1KG382300, Pavir.1KG383100, Pavir.1KG383900, Pavir.1KG384700, Pavir.1KG384900, Pavir.1KG386000, Pavir.1KG386800, Pavir.1KG386900, Pavir.1KG387000, Pavir.1KG387200, Pavir.1KG387900, Pavir.1KG388600, Pavir.1KG390500,
Pavir.1KG391400, Pavir.1KG392100, Pavir.1KG392600, Pavir.1KG393300, Pavir.1KG394000, Pavir.1KG394900, Pavir.1KG395400, Pavir.1KG395700, Pavir.1KG395800, Pavir.1KG396400, Pavir.1KG396700, Pavir.1KG398000, Pavir.1KG398100, Pavir.1KG398400, Pavir.1KG398500, Pavir.1KG398700, Pavir.1KG399000, Pavir.1KG399200, Pavir.1KG400400, Pavir.1KG401100, Pavir.1KG401300, Pavir.1KG402000, Pavir.1KG402900, Pavir.1KG403200, Pavir.1KG403700,
Pavir.1KG403900, Pavir.1KG404400, Pavir.1KG407000, Pavir.1KG407600, Pavir.1KG408200, Pavir.1KG408700, Pavir.1KG409200, Pavir.1KG410700, Pavir.1KG410800, Pavir.1KG411700, Pavir.1KG412400, Pavir.1KG412500, Pavir.1KG412700, Pavir.1KG412800, Pavir.1KG414300, Pavir.1KG414900, Pavir.1KG415300, Pavir.1KG415400, Pavir.1KG415500, Pavir.1KG415700, Pavir.1KG416100, Pavir.1KG416800, Pavir.1KG416900, Pavir.1KG417100, Pavir.1KG417600,
Pavir.1KG418000, Pavir.1KG418400, Pavir.1KG418600, Pavir.1KG418700, Pavir.1KG419300, Pavir.1KG419600, Pavir.1KG420300, Pavir.1KG423700, Pavir.1KG424000, Pavir.1KG424600, Pavir.1KG424900, Pavir.1KG425000, Pavir.1KG425600, Pavir.1KG425700, Pavir.1KG425800, Pavir.1KG426400, Pavir.1KG426500, Pavir.1KG428200, Pavir.1KG428300, Pavir.1KG428400, Pavir.1KG429300, Pavir.1KG429600, Pavir.1KG429800, Pavir.1KG430500, Pavir.1KG431300,
Pavir.1KG432200, Pavir.1KG432500, Pavir.1KG432800, Pavir.1KG433000, Pavir.1KG433800, Pavir.1KG433900, Pavir.1KG434900, Pavir.1KG435000, Pavir.1KG436200, Pavir.1KG436900, Pavir.1KG437100, Pavir.1KG437200, Pavir.1KG438000, Pavir.1KG438200, Pavir.1KG438600, Pavir.1KG438800, Pavir.1KG439100, Pavir.1KG439200, Pavir.1KG439300, Pavir.1KG439800, Pavir.1KG441600, Pavir.1KG445000, Pavir.1KG445800, Pavir.1KG445900, Pavir.1KG446100,
Pavir.1KG446300, Pavir.1KG446500, Pavir.1KG446600, Pavir.1KG446700, Pavir.1KG447500, Pavir.1KG447900, Pavir.1KG448000, Pavir.1KG449300, Pavir.1KG449800, Pavir.1KG450100, Pavir.1KG450200, Pavir.1KG450300, Pavir.1KG450900, Pavir.1KG451500, Pavir.1KG451900, Pavir.1KG453300, Pavir.1KG453400, Pavir.1KG454800, Pavir.1KG455000, Pavir.1KG455500, Pavir.1KG456200, Pavir.1KG456500, Pavir.1KG456600, Pavir.1KG456700, Pavir.1KG456800,
Pavir.1KG456900, Pavir.1KG457800, Pavir.1KG458500, Pavir.1KG458600, Pavir.1KG459000, Pavir.1KG459100, Pavir.1KG460200, Pavir.1KG461100, Pavir.1KG461700, Pavir.1KG462600, Pavir.1KG463000, Pavir.1KG463200, Pavir.1KG463600, Pavir.1KG464400, Pavir.1KG464500, Pavir.1KG464700, Pavir.1KG465200, Pavir.1KG465600, Pavir.1KG466100, Pavir.1KG466400, Pavir.1KG466500, Pavir.1KG467000, Pavir.1KG467200, Pavir.1KG467600, Pavir.1KG468000,
Pavir.1KG468900, Pavir.1KG469200, Pavir.1KG469400, Pavir.1KG470100, Pavir.1KG470800, Pavir.1KG472000, Pavir.1KG472300, Pavir.1KG472700, Pavir.1KG474000, Pavir.1KG474100, Pavir.1KG474200, Pavir.1KG474400, Pavir.1KG475300, Pavir.1KG475500, Pavir.1KG475600, Pavir.1KG475700, Pavir.1KG475800, Pavir.1KG475900, Pavir.1KG476000, Pavir.1KG478200, Pavir.1KG478700, Pavir.1KG478800, Pavir.1KG479400, Pavir.1KG479800, Pavir.1KG480600,
Pavir.1KG480700, Pavir.1KG480900, Pavir.1KG481000, Pavir.1KG481200, Pavir.1KG481800, Pavir.1KG482100, Pavir.1KG482300, Pavir.1KG483200, Pavir.1KG486200, Pavir.1KG488200, Pavir.1KG488500, Pavir.1KG488600, Pavir.1KG488900, Pavir.1KG489500, Pavir.1KG489800, Pavir.1KG490100, Pavir.1KG492000, Pavir.1KG492700, Pavir.1KG493300, Pavir.1KG493800, Pavir.1KG494000, Pavir.1KG495400, Pavir.1KG496200, Pavir.1KG496700, Pavir.1KG496800,
Pavir.1KG496900, Pavir.1KG497000, Pavir.1KG497400, Pavir.1KG498100, Pavir.1KG498200, Pavir.1KG498400, Pavir.1KG498700, Pavir.1KG499800, Pavir.1KG500100, Pavir.1KG500200, Pavir.1KG501200, Pavir.1KG501900, Pavir.1KG502000, Pavir.1KG502400, Pavir.1KG502900, Pavir.1KG503000, Pavir.1KG503600, Pavir.1KG504300, Pavir.1KG504700, Pavir.1KG505600, Pavir.1KG506000, Pavir.1KG506100, Pavir.1KG506400, Pavir.1KG506700, Pavir.1KG506900,
Pavir.1KG507600, Pavir.1KG507700, Pavir.1KG508200, Pavir.1KG508500, Pavir.1KG509400, Pavir.1KG510100, Pavir.1KG510600, Pavir.1KG510800, Pavir.1KG510900, Pavir.1KG511100, Pavir.1KG511300, Pavir.1KG511500, Pavir.1KG511700, Pavir.1KG512800, Pavir.1KG513200, Pavir.1KG513600, Pavir.1KG513900, Pavir.1KG514600, Pavir.1KG515400, Pavir.1KG515500, Pavir.1KG515600, Pavir.1KG516000, Pavir.1KG516500, Pavir.1KG516800, Pavir.1KG517100,
Pavir.1KG517300, Pavir.1KG517600, Pavir.1KG518300, Pavir.1KG519300, Pavir.1KG519500, Pavir.1KG519700, Pavir.1KG520100, Pavir.1KG521900, Pavir.1KG522400, Pavir.1KG522800, Pavir.1KG523300, Pavir.1KG523700, Pavir.1KG523800, Pavir.1KG523900, Pavir.1KG524200, Pavir.1KG524900, Pavir.1KG525300, Pavir.1KG526700, Pavir.1KG527700, Pavir.1KG528600, Pavir.1KG529000, Pavir.1KG529100, Pavir.1KG529500, Pavir.1KG529600, Pavir.1KG530200,
Pavir.1KG530400, Pavir.1KG531100, Pavir.1KG534100, Pavir.1KG534700, Pavir.1KG534800, Pavir.1KG535500, Pavir.1KG536200, Pavir.1KG536800, Pavir.1KG537700, Pavir.1KG538000, Pavir.1KG538100, Pavir.1KG538500, Pavir.1KG538800, Pavir.1KG538900, Pavir.1KG539100, Pavir.1KG539900, Pavir.1KG540600, Pavir.1KG540900, Pavir.1KG541000, Pavir.1KG541200, Pavir.1KG541400, Pavir.1KG541600, Pavir.1KG541700, Pavir.1KG543500, Pavir.1KG544100,
Pavir.1KG545000, Pavir.1KG545100, Pavir.1KG545200, Pavir.1KG545800, Pavir.1KG546200, Pavir.1KG546400, Pavir.1KG546500, Pavir.1KG546800, Pavir.1KG546900, Pavir.1KG547000, Pavir.1KG547800, Pavir.1KG548200, Pavir.1KG548500, Pavir.1KG548600, Pavir.1KG548700, Pavir.1KG548800, Pavir.1KG549000, Pavir.1KG549500, Pavir.1KG549700, Pavir.1KG550500, Pavir.1KG550900, Pavir.1KG551000, Pavir.1KG552200, Pavir.1KG552400, Pavir.1KG553000,
Pavir.1KG553300, Pavir.1KG553400, Pavir.1KG553800, Pavir.1KG554000, Pavir.1KG554100, Pavir.1KG554200, Pavir.1KG555000, Pavir.1KG555300, Pavir.1KG555400, Pavir.1KG555600, Pavir.1KG556800, Pavir.1KG557200, Pavir.1KG557300, Pavir.1KG557500, Pavir.1KG557600, Pavir.1KG558100, Pavir.1KG558600, Pavir.1KG558900, Pavir.1NG000100, Pavir.1NG000300, Pavir.1NG000600, Pavir.1NG000700, Pavir.1NG001500, Pavir.1NG001700, Pavir.1NG002200,
Pavir.1NG002400, Pavir.1NG002500, Pavir.1NG002700, Pavir.1NG004000, Pavir.1NG004800, Pavir.1NG005500, Pavir.1NG005700, Pavir.1NG005900, Pavir.1NG006800, Pavir.1NG007200, Pavir.1NG008100, Pavir.1NG008300, Pavir.1NG008700, Pavir.1NG009400, Pavir.1NG009600, Pavir.1NG009900, Pavir.1NG010400, Pavir.1NG010500, Pavir.1NG010700, Pavir.1NG011100, Pavir.1NG011800, Pavir.1NG012000, Pavir.1NG013000, Pavir.1NG013100, Pavir.1NG013200,
Pavir.1NG013600, Pavir.1NG016100, Pavir.1NG016800, Pavir.1NG017600, Pavir.1NG018600, Pavir.1NG019200, Pavir.1NG019600, Pavir.1NG019900, Pavir.1NG021300, Pavir.1NG021800, Pavir.1NG022100, Pavir.1NG023200, Pavir.1NG023500, Pavir.1NG023900, Pavir.1NG024700, Pavir.1NG025000, Pavir.1NG025200, Pavir.1NG025400, Pavir.1NG025600, Pavir.1NG026400, Pavir.1NG027000, Pavir.1NG027100, Pavir.1NG027200, Pavir.1NG027400, Pavir.1NG028000,
Pavir.1NG028300, Pavir.1NG029000, Pavir.1NG029200, Pavir.1NG029400, Pavir.1NG030400, Pavir.1NG030500, Pavir.1NG030600, Pavir.1NG030900, Pavir.1NG031000, Pavir.1NG032000, Pavir.1NG032300, Pavir.1NG033200, Pavir.1NG033600, Pavir.1NG033700, Pavir.1NG034800, Pavir.1NG035100, Pavir.1NG035900, Pavir.1NG037400, Pavir.1NG038100, Pavir.1NG038300, Pavir.1NG039100, Pavir.1NG039800, Pavir.1NG040100, Pavir.1NG040200, Pavir.1NG040500,
Pavir.1NG040600, Pavir.1NG041100, Pavir.1NG041300, Pavir.1NG041400, Pavir.1NG041600, Pavir.1NG041800, Pavir.1NG041900, Pavir.1NG042700, Pavir.1NG043000, Pavir.1NG043100, Pavir.1NG043200, Pavir.1NG043400, Pavir.1NG043700, Pavir.1NG043900, Pavir.1NG044200, Pavir.1NG044600, Pavir.1NG044900, Pavir.1NG045100, Pavir.1NG045200, Pavir.1NG045300, Pavir.1NG045500, Pavir.1NG046300, Pavir.1NG046400, Pavir.1NG046500, Pavir.1NG047500,
Pavir.1NG047600, Pavir.1NG047700, Pavir.1NG048000, Pavir.1NG050900, Pavir.1NG051000, Pavir.1NG051200, Pavir.1NG051300, Pavir.1NG051600, Pavir.1NG051800, Pavir.1NG052400, Pavir.1NG053400, Pavir.1NG053700, Pavir.1NG054400, Pavir.1NG054500, Pavir.1NG054600, Pavir.1NG054800, Pavir.1NG054900, Pavir.1NG056600, Pavir.1NG057100, Pavir.1NG057200, Pavir.1NG057600, Pavir.1NG057700, Pavir.1NG057900, Pavir.1NG059400, Pavir.1NG060000,
Pavir.1NG060600, Pavir.1NG061400, Pavir.1NG061900, Pavir.1NG062100, Pavir.1NG062200, Pavir.1NG062600, Pavir.1NG062700, Pavir.1NG063100, Pavir.1NG064500, Pavir.1NG065200, Pavir.1NG065900, Pavir.1NG066000, Pavir.1NG066800, Pavir.1NG067100, Pavir.1NG067400, Pavir.1NG067700, Pavir.1NG068400, Pavir.1NG069400, Pavir.1NG069600, Pavir.1NG070100, Pavir.1NG070200, Pavir.1NG070500, Pavir.1NG070900, Pavir.1NG072000, Pavir.1NG072100,
Pavir.1NG072500, Pavir.1NG072600, Pavir.1NG073000, Pavir.1NG073600, Pavir.1NG074000, Pavir.1NG075400, Pavir.1NG075500, Pavir.1NG076100, Pavir.1NG076800, Pavir.1NG077200, Pavir.1NG077600, Pavir.1NG077900, Pavir.1NG078100, Pavir.1NG078800, Pavir.1NG079200, Pavir.1NG079500, Pavir.1NG080500, Pavir.1NG080700, Pavir.1NG080800, Pavir.1NG081000, Pavir.1NG081100, Pavir.1NG081200, Pavir.1NG081600, Pavir.1NG081800, Pavir.1NG081900,
Pavir.1NG082500, Pavir.1NG082600, Pavir.1NG083600, Pavir.1NG083900, Pavir.1NG085800, Pavir.1NG086300, Pavir.1NG086700, Pavir.1NG088200, Pavir.1NG088600, Pavir.1NG089300, Pavir.1NG089500, Pavir.1NG091100, Pavir.1NG091200, Pavir.1NG091500, Pavir.1NG092500, Pavir.1NG093700, Pavir.1NG093800, Pavir.1NG094100, Pavir.1NG094300, Pavir.1NG095200, Pavir.1NG095900, Pavir.1NG096600, Pavir.1NG097200, Pavir.1NG098900, Pavir.1NG099800,
Pavir.1NG100000, Pavir.1NG100500, Pavir.1NG100800, Pavir.1NG101500, Pavir.1NG101700, Pavir.1NG102300, Pavir.1NG103600, Pavir.1NG104200, Pavir.1NG105200, Pavir.1NG105700, Pavir.1NG106200, Pavir.1NG106300, Pavir.1NG107100, Pavir.1NG107700, Pavir.1NG108200, Pavir.1NG108400, Pavir.1NG108500, Pavir.1NG108600, Pavir.1NG109100, Pavir.1NG109500, Pavir.1NG109800, Pavir.1NG110400, Pavir.1NG110500, Pavir.1NG110900, Pavir.1NG111300,
Pavir.1NG111600, Pavir.1NG111700, Pavir.1NG112000, Pavir.1NG112100, Pavir.1NG112500, Pavir.1NG113300, Pavir.1NG113900, Pavir.1NG114100, Pavir.1NG114400, Pavir.1NG114600, Pavir.1NG114700, Pavir.1NG115200, Pavir.1NG115600, Pavir.1NG116100, Pavir.1NG116300, Pavir.1NG116500, Pavir.1NG117000, Pavir.1NG117100, Pavir.1NG118800, Pavir.1NG120400, Pavir.1NG121200, Pavir.1NG121500, Pavir.1NG121600, Pavir.1NG121800, Pavir.1NG122800,
Pavir.1NG123000, Pavir.1NG124200, Pavir.1NG124500, Pavir.1NG124600, Pavir.1NG124800, Pavir.1NG127000, Pavir.1NG127100, Pavir.1NG127600, Pavir.1NG127700, Pavir.1NG127800, Pavir.1NG128300, Pavir.1NG130000, Pavir.1NG130200, Pavir.1NG130300, Pavir.1NG130700, Pavir.1NG131500, Pavir.1NG131600, Pavir.1NG131700, Pavir.1NG133100, Pavir.1NG133200, Pavir.1NG135600, Pavir.1NG136000, Pavir.1NG136500, Pavir.1NG137400, Pavir.1NG137900,
Pavir.1NG138000, Pavir.1NG138300, Pavir.1NG139200, Pavir.1NG139400, Pavir.1NG139600, Pavir.1NG140900, Pavir.1NG141700, Pavir.1NG142700, Pavir.1NG143300, Pavir.1NG143400, Pavir.1NG144000, Pavir.1NG144700, Pavir.1NG144800, Pavir.1NG144900, Pavir.1NG145400, Pavir.1NG146500, Pavir.1NG147300, Pavir.1NG147700, Pavir.1NG148400, Pavir.1NG148500, Pavir.1NG148600, Pavir.1NG148700, Pavir.1NG149200, Pavir.1NG149400, Pavir.1NG149500,
Pavir.1NG150200, Pavir.1NG150500, Pavir.1NG150700, Pavir.1NG150900, Pavir.1NG151800, Pavir.1NG153500, Pavir.1NG153800, Pavir.1NG155500, Pavir.1NG157200, Pavir.1NG157300, Pavir.1NG157700, Pavir.1NG160400, Pavir.1NG160500, Pavir.1NG162100, Pavir.1NG162600, Pavir.1NG163200, Pavir.1NG164400, Pavir.1NG164800, Pavir.1NG166700, Pavir.1NG166900, Pavir.1NG168000, Pavir.1NG168400, Pavir.1NG168800, Pavir.1NG169700, Pavir.1NG169800,
Pavir.1NG170700, Pavir.1NG172000, Pavir.1NG172200, Pavir.1NG172300, Pavir.1NG173000, Pavir.1NG175400, Pavir.1NG175700, Pavir.1NG177300, Pavir.1NG178200, Pavir.1NG178300, Pavir.1NG178400, Pavir.1NG179100, Pavir.1NG179700, Pavir.1NG179800, Pavir.1NG180100, Pavir.1NG181200, Pavir.1NG181400, Pavir.1NG181500, Pavir.1NG181600, Pavir.1NG181900, Pavir.1NG182800, Pavir.1NG183500, Pavir.1NG184100, Pavir.1NG184600, Pavir.1NG185200,
Pavir.1NG185300, Pavir.1NG185400, Pavir.1NG185800, Pavir.1NG186000, Pavir.1NG186400, Pavir.1NG186800, Pavir.1NG187200, Pavir.1NG187700, Pavir.1NG188600, Pavir.1NG188700, Pavir.1NG188800, Pavir.1NG189100, Pavir.1NG189300, Pavir.1NG190100, Pavir.1NG190900, Pavir.1NG191000, Pavir.1NG192100, Pavir.1NG192800, Pavir.1NG193300, Pavir.1NG194000, Pavir.1NG194600, Pavir.1NG194800, Pavir.1NG195700, Pavir.1NG196200, Pavir.1NG196700

Regulon: Pavir.9KG336200 targets
